One subsystem of EMBL GEMs Shewanella japonica KCTC 22435, a genome-scale metabolic model of Shewanella japonica KCTC 22435: 4 reactions and 3 genes.
The model file names no subsystems; reactions are grouped by the subsystem or pathway that their identifiers have in BiGG, VMH, KEGG or MetaCyc, so a group may be only a fragment of its pathway.

1. Aldehyde dehydrogenase  propanal  NAD
   H2O + NAD+ + Propanal -> 2 H+ + NADH + Propionate (n-C3:0)  (cytosol)
   Genes: WP_080915645.1

2. Glyoxalate carboligase, EC 4.1.1.47
   2 Glyoxylate + H+ -> CO2 + 2 Hydroxy 3 oxopropanoate  (cytosol)

3. 2 hydroxy 3 oxopropionate reductase  NAD, EC 1.1.1, 1.1.1.60
   (R)-Glycerate + NAD+ <-> H+ + NADH + 2 Hydroxy 3 oxopropanoate  (cytosol)
   Genes: WP_080915534.1

4. Maltodextrin glucosidase  dextrin
   2 H2O + Dextrin -> 2 D-Glucose  (cytosol)
   Genes: WP_080915823.1

Subsystem: Carbohydrates and related molecules